Galactose metabolism - Thalassospira marina
KEGG pathway thac00052
Organism: Thalassospira marina (Prokaryotes > Bacteria > Alphaproteobacteria > Thalassospira)
Genes are placed on KEGG's reference pathway by orthology. The organism may not use every step.
Class: Metabolism > Carbohydrate metabolism

Galactonate degradation, De Ley-Doudoroff pathway, galactonate => glycerate-3P (module M00552, complete in this genome)
Step 1: D-Galactonate => 2-Dehydro-3-deoxy-D-galactonate. D-Galactonate <=> 2-Dehydro-3-deoxy-D-galactonate + H2O (R03033, EC 4.2.1.6). Catalysed by galactonate dehydratase: CSC3H3_23230.
Step 2: 2-Dehydro-3-deoxy-D-galactonate => 2-Dehydro-3-deoxy-6-phospho-D-galactonate. ATP + 2-Dehydro-3-deoxy-D-galactonate <=> ADP + 2-Dehydro-3-deoxy-6-phospho-D-galactonate (R03387, EC 2.7.1.58). Catalysed by 2-dehydro-3-deoxygalactonokinase: CSC3H3_12425.
Step 3: 2-Dehydro-3-deoxy-6-phospho-D-galactonate => D-Glyceraldehyde 3-phosphate. 2-Dehydro-3-deoxy-6-phospho-D-galactonate <=> Pyruvate + D-Glyceraldehyde 3-phosphate (R01064, EC 4.1.2.21). Catalysed by 2-dehydro-3-deoxyphosphogalactonate aldolase: CSC3H3_12420.
Step 4: D-Glyceraldehyde 3-phosphate => 3-Phospho-D-glyceroyl phosphate. D-Glyceraldehyde 3-phosphate + Orthophosphate + NAD+ <=> 3-Phospho-D-glyceroyl phosphate + NADH + H+ (R01061, EC 1.2.1.12). Catalysed by glyceraldehyde 3-phosphate dehydrogenase (phosphorylating): gap (CSC3H3_06835).
Step 5: 3-Phospho-D-glyceroyl phosphate => 3-Phospho-D-glycerate. ATP + 3-Phospho-D-glycerate <=> ADP + 3-Phospho-D-glyceroyl phosphate (R01512, EC 2.7.2.3). Catalysed by phosphoglycerate kinase: pgk (CSC3H3_02170).

Galactose degradation, Leloir pathway, galactose => alpha-D-glucose-1P (module M00632, partly present)
Step 1: D-Galactose <=> alpha-D-Galactose (R10619, EC 5.1.3.3). Catalysed by aldose 1-epimerase: CSC3H3_12635, CSC3H3_22085.
Step 2: alpha-D-Galactose => alpha-D-Galactose 1-phosphate. Reaction R01092. No gene is listed for this step.
Step 3: alpha-D-Galactose 1-phosphate + UDP-glucose <=> UDP-alpha-D-galactose + D-Glucose 1-phosphate. Reaction R00955. No gene is listed for this step.
Step 4: UDP-alpha-D-galactose <=> UDP-glucose. UDP-glucose <=> UDP-alpha-D-galactose (R00291, EC 5.1.3.2). Catalysed by UDP-glucose 4-epimerase: CSC3H3_00975, galE (CSC3H3_08345), CSC3H3_20925.

Further reactions
  Galactitol => D-Tagatose. Galactitol + NAD+ <=> D-Tagatose + NADH + H+ (R02928, EC 1.1.1.16). Catalysed by galactitol 2-dehydrogenase / sorbitol dehydrogenase: CSC3H3_01950.
  D-Tagatose 6-phosphate <=> D-Tagatose 1,6-bisphosphate. D-Tagatose 6-phosphate + ATP <=> D-Tagatose 1,6-bisphosphate + ADP (R03236, EC 2.7.1.11). Catalysed by ATP-dependent phosphofructokinase / diphosphate-dependent phosphofructokinase: CSC3H3_12995.
  D-Tagatose 6-phosphate <=> D-Fructose 6-phosphate (R11623, EC 5.1.3.40). Catalysed by D-tagatose 6-phosphate 4-epimerase: CSC3H3_14975.
  alpha-D-Glucose <=> alpha-D-Glucose 6-phosphate. ATP + alpha-D-Glucose <=> ADP + alpha-D-Glucose 6-phosphate (R01786, EC 2.7.1.2). Catalysed by glucokinase: glk (CSC3H3_05600).
  Sucrose => D-Glucose + D-Fructose. Sucrose + H2O <=> D-Fructose + D-Glucose (R00801, EC 3.2.1.20). Catalysed by alpha-glucosidase: CSC3H3_05575.
  D-Glucose 1-phosphate <=> UDP-glucose. UTP + D-Glucose 1-phosphate <=> Diphosphate + UDP-glucose (R00289, EC 2.7.7.9). Catalysed by UTP--glucose-1-phosphate uridylyltransferase: galU (CSC3H3_11620).

Compounds on the reference map, across all species
UDP-glucose; D-Glucose; UDP-alpha-D-galactose; D-Fructose 6-phosphate; Sucrose; D-Fructose; D-Glucose 1-phosphate; Glycerone phosphate; Glycerol; D-Glyceraldehyde 3-phosphate; D-Galactose; myo-Inositol; D-Mannose; Lactose; alpha-D-Glucose; alpha-D-Galactose 1-phosphate; Raffinose; D-Glyceraldehyde; alpha-D-Glucose 6-phosphate; D-Sorbitol; D-Tagatose; D-Galactonate; alpha-D-Galactose; D-Tagatose 6-phosphate; D-Galactose 6-phosphate; N-Acetyl-D-galactosamine; 2-Dehydro-3-deoxy-D-galactonate; alpha-D-Galactosyl-(1->3)-1D-myo-inositol; 2-Dehydro-3-deoxy-6-phospho-D-galactonate; Stachyose; Galactitol; D-Galactosamine; D-Galactono-1,5-lactone; D-Galactono-1,4-lactone; UDP-alpha-D-galactofuranose; D-Tagatose 1,6-bisphosphate; Lactose 6'-phosphate; Melibiitol; Epimelibiose; 3-beta-D-Galactosyl-sn-glycerol; Melibiose; D-Gal alpha 1->6D-Gal alpha 1->6D-Glucose; Galactan; Galactitol 1-phosphate; N-Acetyl-D-galactosamine 6-phosphate; D-Galactosamine 6-phosphate

Modules complete in this genome
  Galactonate degradation, De Ley-Doudoroff pathway, galactonate => glycerate-3P (M00552)

Related pathways
  Glycolysis / Gluconeogenesis; Pentose phosphate pathway; Pentose and glucuronate interconversions; Fructose and mannose metabolism; Amino sugar and nucleotide sugar metabolism
